Phosphatidylglycerol biosynthesis in Paramormyrops kingsleyae

Class: Phospholipid metabolism. Proteins placed by automatic annotation (unreviewed entries).

Sub-pathway: phosphatidylglycerol from CDP-diacylglycerol
Step 1 of 2: CDP-diacylglycerol--glycerol-3-phosphate 1-phosphatidyltransferase (EC 2.7.8.5). Genes: ENSPKIG00000013232.1 (A0A3B3STB2)
  a CDP-1,2-diacyl-sn-glycerol + sn-glycerol 3-phosphate = a 1,2-diacyl-sn-glycero-3-phospho-(1'-sn-glycero-3'-phosphate) + CMP + H(+) [RHEA:12593]
